Pathway: Viral life cycle - HIV-1 - Delftia sp. Cs1-4
KEGG pathway del03250
Organism: Delftia sp. Cs1-4 (Prokaryotes > Bacteria > Betaproteobacteria > Delftia)
Genes are placed on KEGG's reference pathway by orthology. The organism may not use every step.
Class: Genetic Information Processing > Information processing in viruses

Genes
* DelCs14_4155: Peptidylprolyl isomerase [K03767; EC 5.2.1.8]
